L-rhamnose degradation in Loigolactobacillus rennini DSM 20253

Class: Carbohydrate degradation. Proteins placed by automatic annotation (unreviewed entries).

Sub-pathway: glycerone phosphate from L-rhamnose
Step 1 of 3: L-rhamnose isomerase (EC 5.3.1.14). Genes: rhaA (FC24_GL000590, A0A0R2D4S3)
  L-rhamnopyranose = L-rhamnulose [RHEA:23160]
Step 2 of 3: rhamnulokinase (EC 2.7.1.5). Genes: rhaB (FC24_GL000592, A0A0R2D4H5)
  L-rhamnulose + ATP = L-rhamnulose 1-phosphate + ADP + H(+) [RHEA:20117]
Step 3 of 3: rhamnulose-1-phosphate aldolase (EC 4.1.2.19). Genes: rhaD (FC24_GL000589, A0A0R2DFT3)
  L-rhamnulose 1-phosphate = (S)-lactaldehyde + dihydroxyacetone phosphate [RHEA:19689]
